# Cell division > cell cycle organisation > metaphase to anaphase transition > Anaphase-Promoting Complex/Cyclosome (APC/C)-dependent ubiquitination > APC/C E3 ubiquitin protein ligase complex > platform subcomplex > component APC1

Organism: Solanum lycopersicum
Source: MapMan bin assignment (MapMan store resource 539)

Genes assigned to this bin (1):
- Solyc06g048460

Identifier: 13.2.4.1.1.1.1
Parent bin: Cell division > cell cycle organisation > metaphase to anaphase transition > Anaphase-Promoting Complex/Cyclosome (APC/C)-dependent ubiquitination > APC/C E3 ubiquitin protein ligase complex > platform subcomplex
